Membrane Lipid Metabolism in Corynebacterium xerosis NBRC 16721
Subsystem of EMBL GEMs Corynebacterium xerosis NBRC 16721, a genome-scale metabolic model of Corynebacterium xerosis NBRC 16721. It holds 34 reactions and 14 genes.
The model file names no subsystems; reactions are grouped by the subsystem or pathway that their identifiers have in BiGG, VMH, KEGG or MetaCyc, so a group may be only a fragment of its pathway.

1. Acetyl-CoA acyltransferase (hexadecanoyl-CoA), (r)
   3-Oxooctadecanoyl-CoA + CoA ⇌ Acetyl-CoA + Palmitoyl-CoA (n-C16:0CoA)  (cytosol)
   Genes: CX1_RS05850 [WP_046650223_1] or CX1_RS06880 [WP_046650402_1]

2. Acetyl-CoA C-acetyltransferase, EC 2.3.1.9
   2 Acetyl-CoA ⇌ Acetoacetyl-CoA + CoA  (cytosol)
   Genes: CX1_RS03500 [WP_046649422_1] or CX1_RS05850 [WP_046650223_1] or CX1_RS06880 [WP_046650402_1]

3. 3-hydroxyacyl-CoA dehydrogenase (acetoacetyl-CoA), EC 1.1.1.35
   Acetoacetyl-CoA + H+ + NADH ⇌ (S)-3-Hydroxybutanoyl-CoA + NAD+  (cytosol)

4. 3-hydroxyacyl-CoA dehydratase (3-hydroxybutanoyl-CoA), EC 4.2.1.55
   (S)-3-Hydroxybutanoyl-CoA ⇌ Crotonoyl-CoA + H2O  (cytosol)
   Genes: CX1_RS00145 [WP_046649927_1] or CX1_RS01035 [WP_046650733_1] or CX1_RS02490 [WP_060925213_1] or CX1_RS11860 [WP_060925730_1] or CX1_RS07175 [WP_082719199_1]

5. Acyl-CoA dehydrogenase (butanoyl-CoA), EC 1.3.99.3
   Butanoyl-CoA + FAD ⇌ Crotonoyl-CoA + FADH2  (cytosol)
   Genes: CX1_RS05575 [WP_046650179_1] or CX1_RS06175 [WP_046650903_1] or CX1_RS06180 [WP_046650905_1] or CX1_RS02005 [WP_082718998_1]

6. 3-ketoacyl-CoA thiolase, EC 2.3.1.9
   Acetoacetyl-CoA + CoA → 2 Acetyl-CoA  (cytosol)
   Genes: CX1_RS05850 [WP_046650223_1]

7. Acetyl-CoA C-acyltransferase (butanoyl-CoA) (r), EC 2.3.1.9
   Acetyl-CoA + Butanoyl-CoA ⇌ 3-Oxohexanoyl-CoA + CoA  (cytosol)
   Genes: CX1_RS05850 [WP_046650223_1] or CX1_RS06880 [WP_046650402_1]

8. Acetyl-CoA C-acyltransferase (hexanoyl-CoA) (r), EC 2.3.1.9
   Acetyl-CoA + Hexanoyl-CoA (n-C6:0CoA) ⇌ 3-Oxooctanoyl-CoA + CoA  (cytosol)
   Genes: CX1_RS05850 [WP_046650223_1] or CX1_RS06880 [WP_046650402_1]

9. Acetyl-CoA C-acyltransferase (octanoyl-CoA) (r), EC 2.3.1.9
   Acetyl-CoA + Octanoyl-CoA (n-C8:0CoA) ⇌ 3-Oxodecanoyl-CoA + CoA  (cytosol)
   Genes: CX1_RS05850 [WP_046650223_1] or CX1_RS06880 [WP_046650402_1]

10. Acetyl-CoA C-acyltransferase (dodecanoyl-CoA) (r), EC 2.3.1.9
   Acetyl-CoA + Dodecanoyl-CoA (n-C12:0CoA) ⇌ 3-Oxotetradecanoyl-CoA + CoA  (cytosol)
   Genes: CX1_RS05850 [WP_046650223_1] or CX1_RS06880 [WP_046650402_1]

11. 3-hydroxyacyl-CoA dehydrogenase (3-oxotetradecanoyl-CoA), EC 1.1.1.35
   3-Oxotetradecanoyl-CoA + H+ + NADH ⇌ (S)-3-Hydroxytetradecanoyl-CoA + NAD+  (cytosol)

12. 3-hydroxyacyl-CoA dehydratase (3-hydroxytetradecanoyl-CoA), EC 4.2.1.74
   (S)-3-Hydroxytetradecanoyl-CoA ⇌ H2O + Trans-Tetradec-2-enoyl-CoA  (cytosol)
   Genes: CX1_RS00145 [WP_046649927_1] or CX1_RS01035 [WP_046650733_1] or CX1_RS02490 [WP_060925213_1] or CX1_RS11860 [WP_060925730_1] or CX1_RS07175 [WP_082719199_1]

13. Acyl-CoA dehydrogenase (tetradecanoyl-CoA), EC 1.3.99.3
   FAD + Tetradecanoyl-CoA (n-C14:0CoA) ⇌ FADH2 + Trans-Tetradec-2-enoyl-CoA  (cytosol)
   Genes: CX1_RS05575 [WP_046650179_1] or CX1_RS06175 [WP_046650903_1] or CX1_RS06180 [WP_046650905_1] or CX1_RS02005 [WP_082718998_1]

14. 3-cis-2-trans-enoyl-CoA isomerase, EC 5.3.3.8
   Tetradecenoyl-CoA (n-C14:1CoA) ⇌ Trans-Tetradec-2-enoyl-CoA  (cytosol)
   Genes: CX1_RS00145 [WP_046649927_1] or CX1_RS01035 [WP_046650733_1] or CX1_RS02490 [WP_060925213_1] or CX1_RS07175 [WP_082719199_1]

15. Acetyl-CoA C-acyltransferase (tetradecanoyl-CoA) (r), EC 2.3.1.9
   Acetyl-CoA + Tetradecanoyl-CoA (n-C14:0CoA) ⇌ 3-Oxohexadecanoyl-CoA + CoA  (cytosol)
   Genes: CX1_RS05850 [WP_046650223_1] or CX1_RS06880 [WP_046650402_1]

16. Acetyl-CoA carboxylase, EC 6.4.1.2
   Acetyl-CoA + ATP + Bicarbonate → ADP + H+ + Malonyl-CoA + Phosphate  (cytosol)
   Genes: CX1_RS00100 [WP_046649933_1] and CX1_RS00250 [WP_046649957_1]

17. Malonyl-CoA-ACP transacylase, EC 2.3.1.86
   Acyl carrier protein + Malonyl-CoA ⇌ CoA + Malonyl-[acyl-carrier protein]  (cytosol)

18. Acyl-CoA dehydrogenase (hexadecanoyl-CoA), EC 1.3.99.3
   FAD + Palmitoyl-CoA (n-C16:0CoA) ⇌ FADH2 + Trans-Hexadec-2-enoyl-CoA  (cytosol)
   Genes: CX1_RS05575 [WP_046650179_1] or CX1_RS06175 [WP_046650903_1] or CX1_RS06180 [WP_046650905_1] or CX1_RS02005 [WP_082718998_1]

19. 3-cis-2-trans-enoyl-CoA isomerase, EC 5.3.3.8
   Hexadecenoyl-CoA (n-C16:1CoA) ⇌ Trans-Hexadec-2-enoyl-CoA  (cytosol)
   Genes: CX1_RS00145 [WP_046649927_1] or CX1_RS01035 [WP_046650733_1] or CX1_RS02490 [WP_060925213_1] or CX1_RS07175 [WP_082719199_1]

20. 3-hydroxyacyl-CoA dehydratase (3-hydroxyhexadecanoyl-CoA), EC 4.2.1.74
   (S)-3-Hydroxyhexadecanoyl-CoA ⇌ H2O + Trans-Hexadec-2-enoyl-CoA  (cytosol)
   Genes: CX1_RS00145 [WP_046649927_1] or CX1_RS01035 [WP_046650733_1] or CX1_RS02490 [WP_060925213_1] or CX1_RS11860 [WP_060925730_1] or CX1_RS07175 [WP_082719199_1]

21. Acyl-CoA dehydrogenase (hexanoyl-CoA), EC 1.3.99.3
   FAD + Hexanoyl-CoA (n-C6:0CoA) ⇌ FADH2 + Trans-Hex-2-enoyl-CoA  (cytosol)
   Genes: CX1_RS05575 [WP_046650179_1] or CX1_RS06175 [WP_046650903_1] or CX1_RS06180 [WP_046650905_1] or CX1_RS02005 [WP_082718998_1]

22. 3-hydroxyacyl-CoA dehydratase (3-hydroxyhexanoyl-CoA), EC 4.2.1.74
   (S)-3-Hydroxyhexanoyl-CoA ⇌ H2O + Trans-Hex-2-enoyl-CoA  (cytosol)
   Genes: CX1_RS00145 [WP_046649927_1] or CX1_RS01035 [WP_046650733_1] or CX1_RS02490 [WP_060925213_1] or CX1_RS11860 [WP_060925730_1] or CX1_RS07175 [WP_082719199_1]

23. Acyl-CoA dehydrogenase (octanoyl-CoA), EC 1.3.99.3
   FAD + Octanoyl-CoA (n-C8:0CoA) ⇌ FADH2 + Trans-Oct-2-enoyl-CoA  (cytosol)
   Genes: CX1_RS05575 [WP_046650179_1] or CX1_RS06175 [WP_046650903_1] or CX1_RS06180 [WP_046650905_1] or CX1_RS02005 [WP_082718998_1]

24. 3-hydroxyacyl-CoA dehydratase (3-hydroxyoctanoyl-CoA), EC 4.2.1.74
   (S)-3-Hydroxyoctanoyl-CoA ⇌ H2O + Trans-Oct-2-enoyl-CoA  (cytosol)
   Genes: CX1_RS00145 [WP_046649927_1] or CX1_RS01035 [WP_046650733_1] or CX1_RS02490 [WP_060925213_1] or CX1_RS11860 [WP_060925730_1] or CX1_RS07175 [WP_082719199_1]

25. Acyl-CoA dehydrogenase (dodecanoyl-CoA), EC 1.3.99.3
   Dodecanoyl-CoA (n-C12:0CoA) + FAD → Trans-Dodec-2-enoyl-CoA + FADH2  (cytosol)
   Genes: CX1_RS05575 [WP_046650179_1] or CX1_RS06175 [WP_046650903_1] or CX1_RS06180 [WP_046650905_1] or CX1_RS02005 [WP_082718998_1]

26. 3-hydroxyacyl-CoA dehydratase (3-hydroxydodecanoyl-CoA), EC 4.2.1.74
   (S)-3-Hydroxydodecanoyl-CoA ⇌ Trans-Dodec-2-enoyl-CoA + H2O  (cytosol)
   Genes: CX1_RS00145 [WP_046649927_1] or CX1_RS01035 [WP_046650733_1] or CX1_RS02490 [WP_060925213_1] or CX1_RS11860 [WP_060925730_1] or CX1_RS07175 [WP_082719199_1]

27. Acyl-CoA dehydrogenase (octadecanoyl-CoA)
   FAD + Stearoyl-CoA (n-C18:0CoA) ⇌ FADH2 + Trans-Octadec-2-enoyl-CoA  (cytosol)
   Genes: CX1_RS05575 [WP_046650179_1] or CX1_RS06175 [WP_046650903_1] or CX1_RS06180 [WP_046650905_1] or CX1_RS02005 [WP_082718998_1]

28. 3-cis-2-trans-enoyl-CoA isomerase, EC 5.3.3.8
   Octadecenoyl-CoA (n-C18:1CoA) ⇌ Trans-Octadec-2-enoyl-CoA  (cytosol)
   Genes: CX1_RS00145 [WP_046649927_1] or CX1_RS01035 [WP_046650733_1] or CX1_RS02490 [WP_060925213_1] or CX1_RS07175 [WP_082719199_1]

29. 3-hydroxyacyl-CoA dehydratase (3-hydroxyoctadecanoyl-CoA), EC 4.2.1.134
   (S)-3-Hydroxyoctadecanoyl-CoA ⇌ H2O + Trans-Octadec-2-enoyl-CoA  (cytosol)
   Genes: CX1_RS00145 [WP_046649927_1] or CX1_RS01035 [WP_046650733_1] or CX1_RS02490 [WP_060925213_1] or CX1_RS07175 [WP_082719199_1]

30. 3-hydroxyacyl-CoA dehydratase (3-hydroxydecanoyl-CoA), EC 4.2.1.74
   (S)-3-Hydroxydecanoyl-CoA ⇌ Trans-Dec-2-enoyl-CoA + H2O  (cytosol)
   Genes: CX1_RS00145 [WP_046649927_1] or CX1_RS01035 [WP_046650733_1] or CX1_RS02490 [WP_060925213_1] or CX1_RS11860 [WP_060925730_1] or CX1_RS07175 [WP_082719199_1]

31. Acyl-CoA dehydrogenase (decanoyl-CoA), EC 1.3.99.3
   Decanoyl-CoA (n-C10:0CoA) + FAD ⇌ Trans-Dec-2-enoyl-CoA + FADH2  (cytosol)
   Genes: CX1_RS05575 [WP_046650179_1] or CX1_RS06175 [WP_046650903_1] or CX1_RS06180 [WP_046650905_1] or CX1_RS02005 [WP_082718998_1]

32. 3-hydroxyacyl-CoA dehydrogenase (3-oxododecanoyl-CoA), EC 1.1.1.35
   (S)-3-Hydroxydodecanoyl-CoA + NAD+ → 3-Oxododecanoyl-CoA + H+ + NADH  (cytosol)

33. Acetyl-CoA C-acyltransferase (decanoyl-CoA) (r), EC 2.3.1.9
   3-Oxododecanoyl-CoA + CoA → Acetyl-CoA + Decanoyl-CoA (n-C10:0CoA)  (cytosol)
   Genes: CX1_RS05850 [WP_046650223_1] or CX1_RS06880 [WP_046650402_1]

34. 3-hydroxyacyl-CoA dehydrogenase (3-oxohexadecanoyl-CoA), EC 1.1.1.35
   (S)-3-Hydroxyhexadecanoyl-CoA + NAD+ → 3-Oxohexadecanoyl-CoA + H+ + NADH  (cytosol)